Organism: Psychrobacter aquaticus CMS 56. Proteins placed by automatic annotation (unreviewed entries).

Sub-pathway: L-histidine from 5-phospho-alpha-D-ribose 1-diphosphate
Step 1 of 9: ATP phosphoribosyltransferase (EC 2.4.2.17). Genes: hisG (M917_1534, U4T9Z1)
  1-(5-phospho-beta-D-ribosyl)-ATP + diphosphate = 5-phospho-alpha-D-ribose 1-diphosphate + ATP [RHEA:18473]
Step 3 of 9: phosphoribosyl-AMP cyclohydrolase (EC 3.5.4.19); phosphoribosyl-ATP diphosphatase (EC 3.6.1.31). Genes: hisI (M917_0104, U4T690)
  1-(5-phospho-beta-D-ribosyl)-5'-AMP + H2O = 1-(5-phospho-beta-D-ribosyl)-5-[(5-phospho-beta-D-ribosylamino)methylideneamino]imidazole-4-carboxamide [RHEA:20049]
  1-(5-phospho-beta-D-ribosyl)-ATP + H2O = 1-(5-phospho-beta-D-ribosyl)-5'-AMP + diphosphate + H(+) [RHEA:22828]
Step 4 of 9: 1-(5-phosphoribosyl)-5-[(5-phosphoribosylamino)methylideneamino]imidazole-4-carboxamide isomerase (EC 5.3.1.16). Genes: hisA (M917_0503, U4T530)
  1-(5-phospho-beta-D-ribosyl)-5-[(5-phospho-beta-D-ribosylamino)methylideneamino]imidazole-4-carboxamide = 5-[(5-phospho-1-deoxy-D-ribulos-1-ylimino)methylamino]-1-(5-phospho-beta-D-ribosyl)imidazole-4-carboxamide [RHEA:15469]
Step 5 of 9: imidazole glycerol-phosphate synthase (EC 4.3.2.10). Genes: hisF (M917_0220, U4TEY0)
  5-[(5-phospho-1-deoxy-D-ribulos-1-ylimino)methylamino]-1-(5-phospho-beta-D-ribosyl)imidazole-4-carboxamide + L-glutamine = D-erythro-1-(imidazol-4-yl)glycerol 3-phosphate + 5-amino-1-(5-phospho-beta-D-ribosyl)imidazole-4-carboxamide + L-glutamate + H(+) [RHEA:24793]
Step 5 of 9: imidazole glycerol-phosphate synthase (EC 4.3.2.10); glutaminase (EC 3.5.1.2). Genes: hisH (M917_0520, U4TCM9)
  5-[(5-phospho-1-deoxy-D-ribulos-1-ylimino)methylamino]-1-(5-phospho-beta-D-ribosyl)imidazole-4-carboxamide + L-glutamine = D-erythro-1-(imidazol-4-yl)glycerol 3-phosphate + 5-amino-1-(5-phospho-beta-D-ribosyl)imidazole-4-carboxamide + L-glutamate + H(+) [RHEA:24793]
  L-glutamine + H2O = L-glutamate + NH4(+) [RHEA:15889]
Step 6 of 9: imidazoleglycerol-phosphate dehydratase (EC 4.2.1.19). Genes: hisB (M917_0521, U4T6F4)
  D-erythro-1-(imidazol-4-yl)glycerol 3-phosphate = 3-(imidazol-4-yl)-2-oxopropyl phosphate + H2O [RHEA:11040]
Step 7 of 9: histidinol-phosphate transaminase (EC 2.6.1.9). Genes: hisC (M917_1532, U4T321), hisC (M917_0012, U4T6R8)
  L-histidinol phosphate + 2-oxoglutarate = 3-(imidazol-4-yl)-2-oxopropyl phosphate + L-glutamate [RHEA:23744]
Step 9 of 9: histidinol dehydrogenase (EC 1.1.1.23). Genes: hisD (M917_1533, U4TAL6)
  L-histidinol + 2 NAD(+) + H2O = L-histidine + 2 NADH + 3 H(+) [RHEA:20641]

Not placed at a step:
Other members. Genes: hisZ (M917_0900, U4T4D5)

Pathway: L-histidine biosynthesis (amino-acid biosynthesis) in Psychrobacter aquaticus CMS 56.
